Organism: Propioniciclava coleopterorum. Proteins placed by automatic annotation (unreviewed entries).

Member: D-alanine--D-alanine ligase (EC 6.3.2.4). Genes: ddl (G7070_07470, A0A6G7Y5R1), ddl (G7070_15255, A0A6G7Y978)
  2 D-alanine + ATP = D-alanyl-D-alanine + ADP + phosphate + H(+) [RHEA:11224]
Member: glutamate racemase (EC 5.1.1.3). Genes: murI (G7070_02170, A0A6G7Y3T3)
  L-glutamate = D-glutamate [RHEA:12813]
Member: UDP-N-acetylmuramoyl-L-alanine--D-glutamate ligase (EC 6.3.2.9). Genes: murD (G7070_12685, A0A6G7Y823)
  UDP-N-acetyl-alpha-D-muramoyl-L-alanine + D-glutamate + ATP = UDP-N-acetyl-alpha-D-muramoyl-L-alanyl-D-glutamate + ADP + phosphate + H(+) [RHEA:16429]
Member: UDP-N-acetylmuramate--L-alanine ligase (EC 6.3.2.8). Genes: murC (G7070_12700, A0A6G7Y8M3)
  UDP-N-acetyl-alpha-D-muramate + L-alanine + ATP = UDP-N-acetyl-alpha-D-muramoyl-L-alanine + ADP + phosphate + H(+) [RHEA:23372]
Member: UDP-N-acetylmuramoyl-L-alanyl-D-glutamate--2,6-diaminopimelate ligase (EC 6.3.2.13). Genes: murE (G7070_12670, A0A6G7Y843)
  UDP-N-acetyl-alpha-D-muramoyl-L-alanyl-D-glutamate + meso-2,6-diaminopimelate + ATP = UDP-N-acetyl-alpha-D-muramoyl-L-alanyl-gamma-D-glutamyl-meso-2,6-diaminopimelate + ADP + phosphate + H(+) [RHEA:23676]
Member: phospho-N-acetylmuramoyl-pentapeptide-transferase (EC 2.7.8.13). Genes: mraY (G7070_12680, A0A6G7Y7U4)
  UDP-N-acetyl-alpha-D-muramoyl-L-alanyl-gamma-D-glutamyl-meso-2,6-diaminopimeloyl-D-alanyl-D-alanine + di-trans,octa-cis-undecaprenyl phosphate = di-trans,octa-cis-undecaprenyl diphospho-N-acetyl-alpha-D-muramoyl-L-alanyl-D-glutamyl-meso-2,6-diaminopimeloyl-D-alanyl-D-alanine + UMP [RHEA:28386]
Member: undecaprenyldiphospho-muramoylpentapeptide beta-N-acetylglucosaminyltransferase (EC 2.4.1.227). Genes: murG (G7070_12695, A0A6G7Y8G2)
  di-trans,octa-cis-undecaprenyl diphospho-N-acetyl-alpha-D-muramoyl-L-alanyl-D-glutamyl-meso-2,6-diaminopimeloyl-D-alanyl-D-alanine + UDP-N-acetyl-alpha-D-glucosamine = di-trans,octa-cis-undecaprenyl diphospho-[N-acetyl-alpha-D-glucosaminyl-(1->4)]-N-acetyl-alpha-D-muramoyl-L-alanyl-D-glutamyl-meso-2,6-diaminopimeloyl-D-alanyl-D-alanine + UDP + H(+) [RHEA:31227]
Member: lipid II isoglutaminyl synthase (glutamine-hydrolyzing) (EC 6.3.5.13); glutaminase (EC 3.5.1.2). Genes: gatD (G7070_02000, A0A6G7Y3S7)
  beta-D-GlcNAc-(1->4)-Mur2Ac(oyl-L-Ala-gamma-D-Glu-L-Lys-D-Ala-D-Ala)-di-trans,octa-cis-undecaprenyl diphosphate + L-glutamine + ATP + H2O = beta-D-GlcNAc-(1->4)-Mur2Ac(oyl-L-Ala-D-isoglutaminyl-L-Lys-D-Ala-D-Ala)-di-trans,octa-cis-undecaprenyl diphosphate + L-glutamate + ADP + phosphate + H(+) [RHEA:57928]
  L-glutamine + H2O = L-glutamate + NH4(+) [RHEA:15889]
Member: lipid II isoglutaminyl synthase (glutamine-hydrolyzing) (EC 6.3.5.13). Genes: murT (G7070_01995, A0A6G7YAB4)
  beta-D-GlcNAc-(1->4)-Mur2Ac(oyl-L-Ala-gamma-D-Glu-L-Lys-D-Ala-D-Ala)-di-trans,octa-cis-undecaprenyl diphosphate + L-glutamine + ATP + H2O = beta-D-GlcNAc-(1->4)-Mur2Ac(oyl-L-Ala-D-isoglutaminyl-L-Lys-D-Ala-D-Ala)-di-trans,octa-cis-undecaprenyl diphosphate + L-glutamate + ADP + phosphate + H(+) [RHEA:57928]
  beta-D-GlcNAc-(1->4)-Mur2Ac(oyl-L-Ala-gamma-D-Glu-L-Lys-D-Ala-D-Ala)-di-trans,octa-cis-undecaprenyl diphosphate + ATP = beta-D-GlcNAc-(1->4)-Mur2Ac(oyl-L-Ala-gamma-D-O-P-Glu-L-Lys-D-Ala-D-Ala)-di-trans,octa-cis-undecaprenyl diphosphate + ADP [RHEA:59488]
  beta-D-GlcNAc-(1->4)-Mur2Ac(oyl-L-Ala-gamma-D-O-P-Glu-L-Lys-D-Ala-D-Ala)-di-trans,octa-cis-undecaprenyl diphosphate + NH4(+) = beta-D-GlcNAc-(1->4)-Mur2Ac(oyl-L-Ala-D-isoglutaminyl-L-Lys-D-Ala-D-Ala)-di-trans,octa-cis-undecaprenyl diphosphate + phosphate + H(+) [RHEA:57932]
Other members. Genes: G7070_11185 (A0A6G7Y7G6), G7070_11710 (A0A6G7Y810)

Pathway: peptidoglycan biosynthesis (cell wall biogenesis) in Propioniciclava coleopterorum.
